KBase model GCF_000830985.1: Fatty Acid Degradation
Organism: Marinobacter similis
7 reactions and 18 genes.
The model file names no subsystems; reactions are grouped by the subsystem or pathway that their identifiers have in BiGG, VMH, KEGG or MetaCyc, so a group may be only a fragment of its pathway.

- NAD + (S)-3-Hydroxybutyryl-CoA <-> NADH + H+ + Acetoacetyl-CoA in the cytosol. (S)-3-Hydroxybutanoyl-CoA:NAD+ oxidoreductase (EC 1.1.1.211, 1.1.1.35), encoded by AU14_RS09820 and AU14_RS10215 and AU14_RS02810.
- 2 Acetyl-CoA <-> CoA + Acetoacetyl-CoA in the cytosol. Acetyl-CoA:acetyl-CoA C-acetyltransferase (EC 2.3.1.9), encoded by AU14_RS10055 or (AU14_RS04385 and AU14_RS15730 and AU14_RS17385 and AU14_RS12550) or (AU14_RS04385 and AU14_RS15730 and AU14_RS17385 and AU14_RS12550).
- NADH + H+ + (2E)-Octenoyl-CoA -> NAD + Octanoyl-CoA in the cytosol. acyl-CoA dehydrogenase (octanoyl-CoA), encoded by AU14_RS08715 and AU14_RS14815 and AU14_RS18000 and AU14_RS10050.
- NADH + H+ + (2E)-Tetradecenoyl-CoA -> NAD + Myristoyl-CoA in the cytosol. acyl-CoA dehydrogenase (tetradecanoyl-CoA), encoded by AU14_RS08715 and AU14_RS14815 and AU14_RS18000 and AU14_RS10050.
- (S)-3-Hydroxybutyryl-CoA <-> (R)-3-Hydroxybutanoyl-CoA in the cytosol. (S)-3-Hydroxybutanoyl-CoA 3-epimerase (EC 5.1.2.3), encoded by AU14_RS10215 and AU14_RS02810.
- (S)-3-Hydroxybutyryl-CoA <-> H2O + Crotonyl-CoA in the cytosol. (S)-3-Hydroxybutanoyl-CoA hydro-lyase (EC 4.2.1.-, 4.2.1.17, 4.2.1.55), encoded by AU14_RS04285 and AU14_RS02810 and AU14_RS14835 and AU14_RS16065 and AU14_RS01825 and AU14_RS10215 and AU14_RS05795.
- Crotonyl-CoA + FADH2 -> FAD + H+ + Butyryl-CoA in the cytosol. Butanoyl-CoA:oxygen 2-oxidoreductase (EC 1.3.3.6, 1.3.8.1, 1.3.99.-), encoded by AU14_RS10035.